Organism: Arabidopsis thaliana
Source: MapMan bin assignment (MapMan store resource 532)

Genes assigned to this bin (2):
- AT3G24870 (Helicase/SANT-associated, DNA binding protein)
- AT3G24880 (Helicase/SANT-associated, DNA binding protein)

MapMan bin: Chromatin organisation > post-translational histone modification > histone acetylation > NuA4 histone acetyltransferase complex > assembly platform > platform component EAF1
Identifier: 12.3.2.1.2.1
Parent bin: Chromatin organisation > post-translational histone modification > histone acetylation > NuA4 histone acetyltransferase complex > assembly platform
